Nucleotide metabolism
Quercus lobata, MapMan bin assignment (PLAZA 5.0)

Identifier: 6
Child terms with annotated genes: Nucleotide metabolism > purines (71); Nucleotide metabolism > pyrimidines (35); Nucleotide metabolism > deoxynucleotides (22)

Nucleotide metabolism > purines (71):
QL07p021104 QL06p006494 LOC115982275 LOC115992564 LOC115971476 APT3 LOC115993821 QL05p080875 QL06p006546 QL06p006514 LOC115956075 LOC115968576 QL05p080890 LOC115975629 LOC115988695 LOC115987248 UAH QL04p024264 APT5 LOC115963322 PM-ANT LOC115994318 LOC115968382 LOC115977172 PUR2
AZG2 LOC115975496 QL01p030114 AZG1 LOC115952423 URH1 LOC115981687 LOC115988373 LOC115963981 LOC115954497 PUR7 LOC115955089 LOC115976465 LOC115979277 LOC115962566 QL06p005861 LOC115965926 QL03p028499 LOC115993083 LOC115979365 ADSS PUR4 LOC115963533 LOC115954038 QL03p066060
QL07p003261 QL01p020477 QL02p023752 LOC115958241 ALN QL05p045478 QL05p080911 QL12p008732 LOC115982805 QL04p047894 LOC115963100 LOC115993848 QL05p080901 LOC115963077 ADK LOC115974341 FAC1 QL03p066318 QL12p037853 QL02p036540 QL11p046618

Nucleotide metabolism > pyrimidines (35):
- LOC115993846 (aspartate carbamoyltransferase 2, chloroplastic-like)
- UPP (uracil phosphoribosyltransferase)
- LOC115952225 (alanine--glyoxylate aminotransferase 2 homolog 2, mitochondrial-like)
- PYD1 (pyrimidine 1)
- QL01p025657
- QL04p014886
- EMB2742 (CTP synthase family protein)
- LOC115970872 (CTP synthase-like)
- QL01p025628
- QL11p010275
- LOC115976128 (cytidine deaminase 1-like)
- CARB (carbamoyl phosphate synthetase B)
- QL11p010550
- LOC115987785 (uridine 5'-monophosphate synthase-like)
- LOC115981919 (pyrimidine d)
- LOC115987097 (5'-nucleotidase / magnesium ion binding protein)
- LOC115968357 (pfkB-like carbohydrate kinase family protein)
- QL01p016827
- LOC115958237 (aspartate carbamoyltransferase 2, chloroplastic-like)
- CARA (carbamoyl phosphate synthetase A)
- QL09p019158
- LOC115976455 (uridine kinase-like protein 1, chloroplastic)
- QL10p011683
- BETA-UP (beta-ureidopropionase)
- LOC115994271 (alanine--glyoxylate aminotransferase 2 homolog 1, mitochondrial-like)
- LOC115986970 (UMP-CMP kinase 3-like)
- QL01p017825
- QL10p004071
- QL06p048547
- QL04p014894
- LOC115989690 (dihydropyrimidinase-like)
- QL08p039454
- UKL4 (uridine kinase-like 4)
- LOC115954540 (dihydroorotase, mitochondrial-like)
- QL06p033286

Nucleotide metabolism > deoxynucleotides (22):
- QL02p076707
- NDPK1 (nucleoside diphosphate kinase)
- TK1A (Thymidine kinase)
- QL09p043121
- LOC115974319 (deoxyuridine 5'-triphosphate nucleotidohydrolase-like)
- NDPK2 (nucleoside diphosphate kinase 2)
- TSO2 (Ferritin/ribonucleotide reductase-like family protein)
- QL02p008646
- RNR1 (ribonucleotide reductase 1)
- QL03p061290
- QL02p026417
- QL11p044277
- LOC115974310 (deoxyuridine 5'-triphosphate nucleotidohydrolase-like)
- QL02p009415
- QL05p069039
- QL02p009412
- DNK (P-loop containing nucleoside triphosphate hydrolases superfamily protein)
- QL05p068673
- RNR2A (ribonucleotide reductase 2A)
- LOC115974340 (thymidylate kinase-like)
- QL10p002894
- LOC115975284 (nucleoside diphosphate kinase 3-like)
